Organism: Saccharomyces cerevisiae

Inferred computationally, by protein orthology, from the curated human pathway; names of forms and residue numbers follow that pathway's proteins.

Steps in order:

Step 1: FAD attaches to SDHA
SDHA (SDH1) + FAD -> FAD-SDHA (SDH1)
Compartment: mitochondrial matrix
Catalysed by: SDHA (SDH1), FAD binding
Positive regulators: SDH5 | FUMA
Where:
  FAD-SDHA (SDH1): with 1'-(8alpha-FAD)-L-histidine at 99
  FUMA = fumarate(2-)
PMID: 19628817, 36089066
Leads to: step 2

Step 2: SDHAF4 binds to FAD-SDHA
FAD-SDHA (SDH1) + SDH8 -> FAD-SDHA:SDHAF4
Compartment: mitochondrial matrix
Where:
  FAD-SDHA:SDHAF4 = complex of FAD-SDHA (SDH1), SDH8
PMID: 35037426, 24954416

Step 3: ROS,RNS oxidize ACO2:4Fe-4S
ACO2:4Fe-4S + ROS,RNS -> ACO2:3Fe-4S + Fe2+
Compartment: mitochondrial matrix
Catalysed by: ACO2:4Fe-4S, molecular sensor activity
Where:
  ACO2:4Fe-4S = complex of ACO2 (ACO1), (4Fe-4S)(2+)
  (4Fe-4S)(2+) = tetra-mu3-sulfido-tetrairon(2+)
  ROS,RNS = any of NO2, O2.-, ONOO-, hydroxyl, H2O2, CO3.-, NO
  NO2 = nitrogen dioxide
  O2.- = superoxide
  ONOO- = peroxynitrite
  CO3.- = (dioxido)oxidocarbonate(.1-)
  NO = nitric oxide
  ACO2:3Fe-4S = complex of ACO2 (ACO1), (3Fe-4S)(1+)
  (3Fe-4S)(1+) = Fe3S4 iron-sulfur cluster
PMID: 17349934, 1315737, 11848830
Leads to: step 4

Step 4: Frataxin transfers Fe2+ to ACO2
2 Iron:FXN + ACO2:3Fe-4S -> YFH1(81-210) + ACO2:4Fe-4S + Fe2+
Compartment: mitochondrial matrix
Catalysed by: 2 Iron:FXN, iron chaperone activity
Where:
  2 Iron:FXN = complex of YFH1(81-210), 2 Fe2+
PMID: 9989622, 36738801, 15247478

Participating genes (5): ACO1, SDH1, SDH5, SDH8, YFH1

These steps make up the pathway: Maturation of TCA enzymes and regulation of TCA cycle
Reactome R-SCE-9854311

Part of: Citric acid cycle (TCA cycle)

PMID: 36581208